A KEGG organism pathway
Organism: Richelia sinica (Prokaryotes > Bacteria > Cyanobacteriota > Richelia)
The steps and any description are KEGG's general ones. This genome's genes are matched to them by orthology.
Only part of this genome's gene assignments is listed here.

## Reactions
- L-Kynurenine => 3-Hydroxy-L-kynurenine. L-Kynurenine + Oxygen + NADPH + H+ <=> 3-Hydroxy-L-kynurenine + NADP+ + H2O (R01960, EC 1.14.13.9). Catalysed by kynurenine 3-monooxygenase: B6N60_00293.
- Indole-3-acetaldehyde => Indole-3-acetate. Indole-3-acetaldehyde + NAD+ + H2O <=> Indole-3-acetate + NADH + H+ (R02678, EC 1.2.1.3). Catalysed by aldehyde dehydrogenase (NAD+): B6N60_05262.
- (Indol-3-yl)acetamide => Indole-3-acetate. (Indol-3-yl)acetamide + H2O <=> Indole-3-acetate + Ammonia (R03096, EC 3.5.1.4). Catalysed by amidase: B6N60_03897.
- 2-Oxoadipate => Glutaryl-CoA. 2-Oxoadipate + CoA + NAD+ <=> Glutaryl-CoA + CO2 + NADH + H+ (R01933, EC 1.2.1.-). Catalysed by dihydrolipoyl dehydrogenase: B6N60_02512.
- 5-Hydroxyindoleacetaldehyde => 5-Hydroxyindoleacetate. 5-Hydroxyindoleacetaldehyde + NAD+ + H2O <=> 5-Hydroxyindoleacetate + H+ + NADH (R04903, EC 1.2.1.3). Catalysed by aldehyde dehydrogenase (NAD+): B6N60_05262.

The pathway described above: Tryptophan metabolism - Richelia sinica
KEGG pathway rsin00380
Class: Metabolism > Amino acid metabolism
